A KEGG organism pathway
Organism: Caproicibacterium argilliputei (Prokaryotes > Bacteria > Clostridia > Caproicibacterium)
The steps and any description are KEGG's general ones. This genome's genes are matched to them by orthology.
Only part of this genome's gene assignments is listed here.

Genes
  glyA (PXC00_08030): serine hydroxymethyltransferase [K00600; EC 2.1.2.1]
  PXC00_04185: 5-formyltetrahydrofolate cyclo-ligase [K01934; EC 6.3.3.2]

Name of this pathway: Folate transport and metabolism - Caproicibacterium argilliputei
KEGG pathway carl04981
Class: Organismal Systems > Digestive system
